Nucleotide Metabolism in Spiroplasma taiwanense CT 1
Subsystem of EMBL GEMs Spiroplasma taiwanense CT 1, a genome-scale metabolic model of Spiroplasma taiwanense CT 1. It holds 3 reactions and 3 genes.
The model file names no subsystems; reactions are grouped by the subsystem or pathway that their identifiers have in BiGG, VMH, KEGG or MetaCyc, so a group may be only a fragment of its pathway.

1. Adenylate kinase (Inorganic triphosphate) (ADK2), EC 2.7.4.3
   AMP + Inorganic triphosphate ⇌ ADP + Diphosphate  (cytosol)
   Genes: WP_020834733.1

2. CTP synthase  NH3 (CTPS1), EC 6.3.4.2
   ATP + Ammonium + UTP → ADP + CTP + 2 H+ + Phosphate  (cytosol)
   Genes: WP_020834791.1

3. 5-Methylcytosine aminohydrolase (MCSNAH), EC 3.5.4.1
   H+ + H2O + 5-Methylcytosine ⇌ Ammonium + Thymine  (cytosol)
   Genes: WP_084676550.1

Genes: WP_020834733.1, WP_020834791.1, WP_084676550.1